Taurine and hypotaurine metabolism in Akkermansia sp. KLE1605 (metagenomic species pangenome msp_0201)
Subsystem of Gut microbiome atlas model msp_0201, a genome-scale metabolic model of Akkermansia sp. KLE1605 (metagenomic species pangenome msp_0201). It holds 3 reactions.
The model file names no subsystems; reactions are grouped by the subsystem or pathway that their identifiers have in BiGG, VMH, KEGG or MetaCyc, so a group may be only a fragment of its pathway.

1. Acetyl-CoA:orthophosphate acetyltransferase, EC 2.3.1.8
   Phosphate + Acetyl-CoA + H+ ⇌ CoA + Acetylphosphate  (cytosol)

2. 3-Sulfoalanine carboxy-lyase, EC 4.1.1.15, 4.1.1.29
   H+ + L-Cysteate → CO2 + Taurine  (cytosol)

3. 3-Sulfino-L-alanine carboxy-lyase, EC 4.1.1.15, 4.1.1.29
   H+ + 3-Sulfinoalanine → CO2 + Hypotaurine  (cytosol)